MapMan bin: Protein modification > glycosylation > N-linked glycosylation > dolichol-phosphate-linked oligosaccharide precursor assembly > alpha-1,6 mannosyltransferase (ALG12)
Species: Dioscorea dumetorum
Database: MapMan bin assignment (PLAZA 5.0)
Identifier: 18.1.1.4.6
Parent bin: Protein modification > glycosylation > N-linked glycosylation > dolichol-phosphate-linked oligosaccharide precursor assembly

Genes assigned to this bin (1):
- DDU102G0168
